A KEGG organism pathway
Organism: Pseudomonas protegens Pf-5 (Prokaryotes > Bacteria > other Gammaproteobacteria > Pseudomonas)
Projected from a reference pathway through KEGG orthologs, so not all of it need apply to this organism.

Reaction sequence 1 (genes listed for only part of it)
(1) CO2 + D-Ribulose 1,5-bisphosphate => 3-Phospho-D-glycerate. Reaction R00024. No gene is listed for this step.
(2) 3-Phospho-D-glycerate => 3-Phospho-D-glyceroyl phosphate. ATP + 3-Phospho-D-glycerate <=> ADP + 3-Phospho-D-glyceroyl phosphate (R01512, EC 2.7.2.3). Catalysed by phosphoglycerate kinase: pgk (PFL_5784).
(3) 3-Phospho-D-glyceroyl phosphate => D-Glyceraldehyde 3-phosphate. D-Glyceraldehyde 3-phosphate + Orthophosphate + NAD+ <=> 3-Phospho-D-glyceroyl phosphate + NADH + H+ (R01061, EC 1.2.1.12). Catalysed by glyceraldehyde 3-phosphate dehydrogenase (phosphorylating): gap_2 (PFL_4623), gap_1 (PFL_1955).
(4) D-Glyceraldehyde 3-phosphate <=> Glycerone phosphate (R01015, EC 5.3.1.1). Catalysed by triosephosphate isomerase (TIM): tpiA (PFL_0839).
(5) D-Glyceraldehyde 3-phosphate + Glycerone phosphate => D-Fructose 1,6-bisphosphate. D-Fructose 1,6-bisphosphate <=> Glycerone phosphate + D-Glyceraldehyde 3-phosphate (R01068, EC 4.1.2.13). Catalysed by fructose-bisphosphate aldolase, class II: fba (PFL_5781).
(6) D-Fructose 1,6-bisphosphate => D-Fructose 6-phosphate. D-Fructose 1,6-bisphosphate + H2O <=> D-Fructose 6-phosphate + Orthophosphate (R00762, EC 3.1.3.11). Catalysed by fructose-1,6-bisphosphatase I: fbp (PFL_0393).
(7) D-Fructose 6-phosphate + D-Glyceraldehyde 3-phosphate <=> D-Erythrose 4-phosphate + D-Xylulose 5-phosphate (R01067, EC 2.2.1.1). Catalysed by transketolase: tkt (PFL_5786).
(8) D-Erythrose 4-phosphate + Glycerone phosphate => Sedoheptulose 1,7-bisphosphate. Sedoheptulose 1,7-bisphosphate <=> Glycerone phosphate + D-Erythrose 4-phosphate (R01829, EC 4.1.2.13). Catalysed by fructose-bisphosphate aldolase, class II: fba.
(9) From the product of step 7: D-Erythrose 4-phosphate + D-Fructose 6-phosphate => Sedoheptulose 7-phosphate + D-Glyceraldehyde 3-phosphate. Sedoheptulose 7-phosphate + D-Glyceraldehyde 3-phosphate <=> D-Erythrose 4-phosphate + D-Fructose 6-phosphate (R08575, EC 2.2.1.2). Catalysed by transaldolase: tal (PFL_1974).
(10) From the product of step 8: Sedoheptulose 1,7-bisphosphate => Sedoheptulose 7-phosphate. Reaction R01845. No gene is listed for this step.
(11) Sedoheptulose 7-phosphate + D-Glyceraldehyde 3-phosphate <=> D-Ribose 5-phosphate + D-Xylulose 5-phosphate (R01641, EC 2.2.1.1). Catalysed by transketolase: tkt.
(12) D-Ribose 5-phosphate <=> D-Ribulose 5-phosphate (R01056, EC 5.3.1.6). Catalysed by ribose 5-phosphate isomerase A: rpiA (PFL_5906).
(13) From the product of step 11: D-Xylulose 5-phosphate => D-Ribulose 5-phosphate. D-Ribulose 5-phosphate <=> D-Xylulose 5-phosphate (R01529, EC 5.1.3.1). Catalysed by ribulose-phosphate 3-epimerase: rpe (PFL_5631).
(14) D-Ribulose 5-phosphate => D-Ribulose 1,5-bisphosphate. Reaction R01523. No gene is listed for this step.

Reaction sequence 2 (genes listed for only part of it)
(1) Phosphoenolpyruvate => Oxaloacetate. Orthophosphate + Oxaloacetate <=> H2O + Phosphoenolpyruvate + CO2 (R00345, EC 4.1.1.31). Catalysed by phosphoenolpyruvate carboxylase: ppc (PFL_1147).
(2) Oxaloacetate <=> L-Aspartate. Reaction R00355. No gene is listed for this step.
(3) L-Aspartate <=> Oxaloacetate. Reaction R00355. No gene is listed for this step.
(4) Oxaloacetate => Phosphoenolpyruvate. ATP + Oxaloacetate <=> ADP + Phosphoenolpyruvate + CO2 (R00341, EC 4.1.1.49). Catalysed by phosphoenolpyruvate carboxykinase (ATP): pckA (PFL_0284).

Further reactions
* (S)-Malate <=> Pyruvate + CO2. (S)-Malate + NADP+ <=> Pyruvate + CO2 + NADPH + H+ (R00216, EC 1.1.1.40). Catalysed by malate dehydrogenase (oxaloacetate-decarboxylating)(NADP+): tme (PFL_0443).

Name of this pathway: Carbon fixation in photosynthetic organisms - Pseudomonas protegens Pf-5
KEGG pathway pfl00710
Class: Metabolism > Energy metabolism
